Organism: Actinidia chinensis
Source: MapMan bin assignment (PLAZA 5.0)

Genes assigned to this bin (2):
- Actinidia31996
- Actinidia14931

MapMan bin: Phytohormone action > abscisic acid > perception and signalling > signal transducer (RHA2)
Identifier: 11.1.2.3
Parent bin: Phytohormone action > abscisic acid > perception and signalling
